MapMan bin: Protein biosynthesis > ribosome biogenesis > large ribosomal subunit (LSU) > LSU processome > pre-60S ribosomal subunit nuclear assembly > assembly factor (SSF1)
Species: Olea europaea
Database: MapMan bin assignment (PLAZA 5.0)
Identifier: 17.1.2.2.1.1
Parent bin: Protein biosynthesis > ribosome biogenesis > large ribosomal subunit (LSU) > LSU processome > pre-60S ribosomal subunit nuclear assembly

Genes assigned to this bin (2):
- Oeu046682.2
- Oeu011458.1
